Organism: Triticum turgidum
Source: MapMan bin assignment (PLAZA 5.0)

Genes assigned to this bin (1):
- TRITD2Bv1G223060

MapMan bin: External stimuli response > toxic compounds > arsenic > vacuolar sequestration > glutathione S-conjugate transporter
Identifier: 26.7.2.4.1
Parent bin: External stimuli response > toxic compounds > arsenic > vacuolar sequestration
